MapMan bin: Cytoskeleton organisation > actin and tubulin folding > post-CCT Tubulin folding pathway > TFC tubulin folding cofactors
Species: Erigeron canadensis
Database: MapMan bin assignment (PLAZA 5.0)
Identifier: 20.3.3.1
Parent bin: Cytoskeleton organisation > actin and tubulin folding > post-CCT Tubulin folding pathway
Child terms with annotated genes: Cytoskeleton organisation > actin and tubulin folding > post-CCT Tubulin folding pathway > TFC tubulin folding cofactors > cofactor (TFC-A) (1); Cytoskeleton organisation > actin and tubulin folding > post-CCT Tubulin folding pathway > TFC tubulin folding cofactors > cofactor (TFC-B) (1); Cytoskeleton organisation > actin and tubulin folding > post-CCT Tubulin folding pathway > TFC tubulin folding cofactors > cofactor (TFC-C) (1); Cytoskeleton organisation > actin and tubulin folding > post-CCT Tubulin folding pathway > TFC tubulin folding cofactors > cofactor (TFC-D) (1); Cytoskeleton organisation > actin and tubulin folding > post-CCT Tubulin folding pathway > TFC tubulin folding cofactors > cofactor (TFC-E) (1)

Cytoskeleton organisation > actin and tubulin folding > post-CCT Tubulin folding pathway > TFC tubulin folding cofactors > cofactor (TFC-A) (1):
ECA234G0066

Cytoskeleton organisation > actin and tubulin folding > post-CCT Tubulin folding pathway > TFC tubulin folding cofactors > cofactor (TFC-B) (1):
- ECA232G1805

Cytoskeleton organisation > actin and tubulin folding > post-CCT Tubulin folding pathway > TFC tubulin folding cofactors > cofactor (TFC-C) (1):
- ECA233G0618

Cytoskeleton organisation > actin and tubulin folding > post-CCT Tubulin folding pathway > TFC tubulin folding cofactors > cofactor (TFC-D) (1):
ECA236G4615

Cytoskeleton organisation > actin and tubulin folding > post-CCT Tubulin folding pathway > TFC tubulin folding cofactors > cofactor (TFC-E) (1):
ECA232G1187
